Organism: Tomitella fengzijianii. Proteins placed by automatic annotation (unreviewed entries).

Sub-pathway: L-histidine from 5-phospho-alpha-D-ribose 1-diphosphate
Step 1 of 9: ATP phosphoribosyltransferase (EC 2.4.2.17). Genes: hisG (FO059_08675, A0A516X2V6)
  1-(5-phospho-beta-D-ribosyl)-ATP + diphosphate = 5-phospho-alpha-D-ribose 1-diphosphate + ATP [RHEA:18473]
Step 2 of 9: phosphoribosyl-ATP diphosphatase (EC 3.6.1.31). Genes: hisE (FO059_08680, A0A516X2T8)
  1-(5-phospho-beta-D-ribosyl)-ATP + H2O = 1-(5-phospho-beta-D-ribosyl)-5'-AMP + diphosphate + H(+) [RHEA:22828]
Step 3 of 9: phosphoribosyl-AMP cyclohydrolase (EC 3.5.4.19); phosphoribosyl-ATP diphosphatase (EC 3.6.1.31). Genes: hisI (FO059_11515, A0A516X419)
  1-(5-phospho-beta-D-ribosyl)-5'-AMP + H2O = 1-(5-phospho-beta-D-ribosyl)-5-[(5-phospho-beta-D-ribosylamino)methylideneamino]imidazole-4-carboxamide [RHEA:20049]
  1-(5-phospho-beta-D-ribosyl)-ATP + H2O = 1-(5-phospho-beta-D-ribosyl)-5'-AMP + diphosphate + H(+) [RHEA:22828]
Step 4 of 9: 1-(5-phosphoribosyl)-5-[(5-phosphoribosylamino)methylideneamino]imidazole-4-carboxamide isomerase (EC 5.3.1.16). Genes: priA (FO059_11530, A0A516X426)
  1-(5-phospho-beta-D-ribosyl)-5-[(5-phospho-beta-D-ribosylamino)methylideneamino]imidazole-4-carboxamide = 5-[(5-phospho-1-deoxy-D-ribulos-1-ylimino)methylamino]-1-(5-phospho-beta-D-ribosyl)imidazole-4-carboxamide [RHEA:15469]
Step 5 of 9: imidazole glycerol-phosphate synthase (EC 4.3.2.10). Genes: hisF (FO059_11520, A0A516X443)
  5-[(5-phospho-1-deoxy-D-ribulos-1-ylimino)methylamino]-1-(5-phospho-beta-D-ribosyl)imidazole-4-carboxamide + L-glutamine = D-erythro-1-(imidazol-4-yl)glycerol 3-phosphate + 5-amino-1-(5-phospho-beta-D-ribosyl)imidazole-4-carboxamide + L-glutamate + H(+) [RHEA:24793]
Step 5 of 9: imidazole glycerol-phosphate synthase (EC 4.3.2.10); glutaminase (EC 3.5.1.2). Genes: hisH (FO059_11540, A0A516X449)
  5-[(5-phospho-1-deoxy-D-ribulos-1-ylimino)methylamino]-1-(5-phospho-beta-D-ribosyl)imidazole-4-carboxamide + L-glutamine = D-erythro-1-(imidazol-4-yl)glycerol 3-phosphate + 5-amino-1-(5-phospho-beta-D-ribosyl)imidazole-4-carboxamide + L-glutamate + H(+) [RHEA:24793]
  L-glutamine + H2O = L-glutamate + NH4(+) [RHEA:15889]
Step 6 of 9: imidazoleglycerol-phosphate dehydratase (EC 4.2.1.19). Genes: hisB (FO059_11545, A0A516X895)
  D-erythro-1-(imidazol-4-yl)glycerol 3-phosphate = 3-(imidazol-4-yl)-2-oxopropyl phosphate + H2O [RHEA:11040]
Step 7 of 9: histidinol-phosphate transaminase (EC 2.6.1.9). Genes: hisC (FO059_11550, A0A516X434)
  L-histidinol phosphate + 2-oxoglutarate = 3-(imidazol-4-yl)-2-oxopropyl phosphate + L-glutamate [RHEA:23744]
Step 8 of 9: histidinol-phosphatase (EC 3.1.3.15). Genes: hisN (FO059_13570, A0A516X526)
  L-histidinol phosphate + H2O = L-histidinol + phosphate [RHEA:14465]
Step 9 of 9: histidinol dehydrogenase (EC 1.1.1.23). Genes: hisD (FO059_11555, A0A516X435)
  L-histidinol + 2 NAD(+) + H2O = L-histidine + 2 NADH + 3 H(+) [RHEA:20641]

Pathway: L-histidine biosynthesis (amino-acid biosynthesis) in Tomitella fengzijianii.
